Response to heavy metals

Organism: Corymbia citriodora
Source: Plant Reactome R-CCI-9618278; GO: response to abiotic stimulus (GO:0009628)

Inferred computationally, by protein orthology, from the curated rice pathway; names of forms and residue numbers follow that pathway's proteins.

Part of: Responses to stimuli: abiotic stimuli and stresses
Contains the pathways:
- Arsenic uptake and detoxification
- Response to Aluminum stress

Members (sub-pathways included) (53): gene-BT93_A0858, gene-BT93_A0859, gene-BT93_A0923, gene-BT93_A0960, gene-BT93_A0961, gene-BT93_A2093, gene-BT93_B2132, gene-BT93_B2133, gene-BT93_B2134, gene-BT93_C0504, gene-BT93_C0506, gene-BT93_C1466, gene-BT93_D0065, gene-BT93_D0068, gene-BT93_D0071, gene-BT93_D0072, gene-BT93_D0190, gene-BT93_D0191, gene-BT93_D0348, gene-BT93_D0420, gene-BT93_D0421, gene-BT93_D0423, gene-BT93_D0424, gene-BT93_D2135, gene-BT93_E0880, gene-BT93_E0881, gene-BT93_E0882, gene-BT93_E1555, gene-BT93_E1818, gene-BT93_E1831, gene-BT93_E1894, gene-BT93_E1897, gene-BT93_E1906, gene-BT93_E1937, gene-BT93_E2022, gene-BT93_E2726, gene-BT93_F0999, gene-BT93_F1181, gene-BT93_F3328, gene-BT93_G2458, gene-BT93_G2459, gene-BT93_H3185, gene-BT93_I0888, gene-BT93_I1327, gene-BT93_J0119, gene-BT93_J0255, gene-BT93_J0845, gene-BT93_J0894, gene-BT93_J2004, gene-BT93_K0455, gene-BT93_K0600, gene-BT93_K2425, gene-BT93_L2240